MapMan bin: Protein homeostasis > ubiquitin-proteasome system > ubiquitin-fold protein deconjugation > ubiquitin deconjugation > UBP deubiquitinase activities > deubiquitinase (UBP24)
Species: Triticum dicoccoides
Database: MapMan bin assignment (PLAZA 5.0)
Identifier: 19.2.3.1.1.9
Parent bin: Protein homeostasis > ubiquitin-proteasome system > ubiquitin-fold protein deconjugation > ubiquitin deconjugation > UBP deubiquitinase activities

Genes assigned to this bin (2):
- LOC119362598 (ubiquitin carboxyl-terminal hydrolase 24-like)
- LOC119353457 (ubiquitin carboxyl-terminal hydrolase 24-like)
